Tetrahydrofolate biosynthesis in Halioglobus maricola

Class: Cofactor biosynthesis. Proteins placed by automatic annotation (unreviewed entries).

Sub-pathway: 2-amino-4-hydroxy-6-hydroxymethyl-7,8-dihydropteridine diphosphate from 7,8-dihydroneopterin triphosphate
Step 3 of 4: dihydroneopterin aldolase (EC 4.1.2.25); 7,8-dihydroneopterin epimerase (EC 5.1.99.8). Genes: folB (EY643_01635, A0A5P9NG06)
  7,8-dihydroneopterin = 6-hydroxymethyl-7,8-dihydropterin + glycolaldehyde [RHEA:10540]
  7,8-dihydroneopterin = 7,8-dihydromonapterin [RHEA:45328]

Sub-pathway: 7,8-dihydrofolate from 2-amino-4-hydroxy-6-hydroxymethyl-7,8-dihydropteridine diphosphate and 4-aminobenzoate
Step 2 of 2: tetrahydrofolate synthase (EC 6.3.2.17); dihydrofolate synthase (EC 6.3.2.12). Genes: EY643_11255 (A0A5P9NK29)
  (6S)-5,6,7,8-tetrahydrofolyl-(gamma-L-Glu)(n) + L-glutamate + ATP = (6S)-5,6,7,8-tetrahydrofolyl-(gamma-L-Glu)(n+1) + ADP + phosphate + H(+) [RHEA:10580]
  7,8-dihydropteroate + L-glutamate + ATP = 7,8-dihydrofolate + ADP + phosphate + H(+) [RHEA:23584]
  (6R)-5,10-methylenetetrahydrofolyl-(gamma-L-Glu)(n) + L-glutamate + ATP = (6R)-5,10-methylenetetrahydrofolyl-(gamma-L-Glu)(n+1) + ADP + phosphate + H(+) [RHEA:51912]
  10-formyltetrahydrofolyl-(gamma-L-Glu)(n) + L-glutamate + ATP = 10-formyltetrahydrofolyl-(gamma-L-Glu)(n+1) + ADP + phosphate + H(+) [RHEA:51904]

Sub-pathway: 5,6,7,8-tetrahydrofolate from 7,8-dihydrofolate
Step 1 of 1: dihydrofolate reductase (EC 1.5.1.3). Genes: EY643_18435 (A0A5P9NNT0)
  (6S)-5,6,7,8-tetrahydrofolate + NADP(+) = 7,8-dihydrofolate + NADPH + H(+) [RHEA:15009]

Not placed at a step:
Other members. Genes: folK (EY643_01640, A0A5P9NFA9), EY643_08015 (A0A5P9NKX1), folK (EY643_16375, A0A5P9NMP8)
